Organism: Paralcaligenes ureilyticus. Proteins placed by automatic annotation (unreviewed entries).

Sub-pathway: UMP from uracil
Step 1 of 1: uracil phosphoribosyltransferase (EC 2.4.2.9). Genes: upp (EDC26_10112, A0A4R3MBQ9)
  UMP + diphosphate = 5-phospho-alpha-D-ribose 1-diphosphate + uracil [RHEA:13017]

Pathway: UMP biosynthesis via salvage pathway (pyrimidine metabolism) in Paralcaligenes ureilyticus.
